A KEGG organism pathway
Organism: Hominenteromicrobium mulieris (Prokaryotes > Bacteria > Clostridia > Hominenteromicrobium)
Genes are placed on KEGG's reference pathway by orthology. The organism may not use every step.
Only part of this genome's gene assignments is listed here.

Reactions:
Prenol => Dimethylallyl phosphate. Prenol + ATP <=> Dimethylallyl phosphate + ADP (R12897, EC 2.7.1.-). Catalysed by hydroxyethylthiazole kinase: thiM (ACI0CA_12750).

Name of this pathway: Riboflavin metabolism - Hominenteromicrobium mulieris
KEGG pathway hmb00740
Class: Metabolism > Metabolism of cofactors and vitamins
